(R)-mevalonate biosynthesis in Erithacus rubecula

Class: Metabolic intermediate biosynthesis. Proteins placed by automatic annotation (unreviewed entries).

Sub-pathway: (R)-mevalonate from acetyl-CoA
Step 2 of 3: hydroxymethylglutaryl-CoA synthase (EC 2.3.3.10). Genes: Hmgcs1 (ERIRUB_R08243, A0A7K7GHJ7), Hmgcs2 (ERIRUB_R09010, A0A7K7GKU7)
  acetoacetyl-CoA + acetyl-CoA + H2O = (3S)-3-hydroxy-3-methylglutaryl-CoA + CoA + H(+) [RHEA:10188]
Step 3 of 3: hydroxymethylglutaryl-CoA reductase (NADPH) (EC 1.1.1.34). Genes: Hmgcr (ERIRUB_R04822, A0A7K7GIP5)
  (R)-mevalonate + 2 NADP(+) + CoA = (3S)-3-hydroxy-3-methylglutaryl-CoA + 2 NADPH + 2 H(+) [RHEA:15989]
